Quinolate metabolism in Grantiella picta

Class: Secondary metabolite metabolism. Proteins placed by automatic annotation (unreviewed entries).

Member: aminocarboxymuconate-semialdehyde decarboxylase (EC 4.1.1.45). Genes: Acmsd (GRAPIC_R07901, A0A7K6E4T6)
  (2Z,4Z)-2-amino-3-carboxymuconate 6-semialdehyde + H(+) = 2-aminomuconate 6-semialdehyde + CO2 [RHEA:16557]
